One subsystem of AGORA2 Bacteroides graminisolvens DSM 19988, a genome-scale metabolic model of Bacteroides graminisolvens DSM 19988, version 2.01: 266 reactions (part 2 of 2).

- Hypoxanthine [extracellular space] <=> Hypoxanthine [periplasm]. Hypoxanthine diffusion extracellular to periplasm, no gene assigned.
- Hypoxanthine [periplasm] => Hypoxanthine [cytosol]. Hypoxanthine transport irreversible, periplasmatic, no gene assigned.
- H+ [extracellular space] <=> H+ [periplasm]. proton diffusion extracellular to periplasm, no gene assigned.
- L-isoleucine [extracellular space] <=> L-isoleucine [periplasm]. L-isoleucine diffusion extracellular to periplasm, no gene assigned.
- H+ [periplasm] + L-isoleucine [periplasm] <=> H+ [cytosol] + L-isoleucine [cytosol]. L-isoleucine reversible transport via proton symport, periplasmatic, no gene assigned.
- Indole [extracellular space] <=> Indole [periplasm]. Indole diffusion extracellular to periplasm, no gene assigned.
- H+ [periplasm] + Indole [periplasm] <=> H+ [cytosol] + Indole [cytosol]. Indole transport via proton symport, reversible, periplasmatic, no gene assigned.
- Inosine [extracellular space] <=> Inosine [periplasm]. Inosine diffusion extracellular to periplasm, no gene assigned.
- H+ [periplasm] + Inosine [periplasm] <=> H+ [cytosol] + Inosine [cytosol]. Inosine Transport in via Proton Symport, Reversible, periplasmatic, no gene assigned.
- Isobutyrate, 2-Methylpropanoate [extracellular space] <=> Isobutyrate, 2-Methylpropanoate [periplasm]. Isobutyrate, 2-Methylpropanoate diffusion extracellular to periplasm, no gene assigned.
- H+ [periplasm] + Isobutyrate, 2-Methylpropanoate [periplasm] <=> H+ [cytosol] + Isobutyrate, 2-Methylpropanoate [cytosol]. Isobutyrate transport via proton symport, periplasmatic, no gene assigned.
- Isocaproate [extracellular space] <=> Isocaproate [periplasm]. Isocaproate diffusion extracellular to periplasm, no gene assigned.
- H+ [periplasm] + Isocaproate [periplasm] <=> H+ [cytosol] + Isocaproate [cytosol]. Isocaproate transport via proton symport, periplasmatic, no gene assigned.
- Isovalerate, 3-Methylbutanoate [extracellular space] <=> Isovalerate, 3-Methylbutanoate [periplasm]. Isovalerate, 3-Methylbutanoate diffusion extracellular to periplasm, no gene assigned.
- H+ [periplasm] + Isovalerate, 3-Methylbutanoate [periplasm] <=> H+ [cytosol] + Isovalerate, 3-Methylbutanoate [cytosol]. Isovalerate transport via proton symport, periplasmatic, no gene assigned.
- D-lactate [extracellular space] <=> D-lactate [periplasm]. D-lactate diffusion extracellular to periplasm, no gene assigned.
- H+ [periplasm] + D-lactate [periplasm] <=> H+ [cytosol] + D-lactate [cytosol]. D-Lactate Transport via Proton Symport, periplasmatic, no gene assigned.
- L-lactate [extracellular space] <=> L-lactate [periplasm]. L-lactate diffusion extracellular to periplasm, no gene assigned.
- H+ [periplasm] + L-lactate [periplasm] => H+ [cytosol] + L-lactate [cytosol]. L-lactate reversible transport via proton symport irreversible, periplasmatic, no gene assigned.
- Lactose [extracellular space] <=> Lactose [periplasm]. Lactose diffusion extracellular to periplasm, no gene assigned.
- ATP [cytosol] + H2O [cytosol] + Lactose [periplasm] => ADP [cytosol] + H+ [cytosol] + Lactose [cytosol] + phosphate [cytosol]. lactose transport via ABC system (import), periplasmatic, no gene assigned.
- L-leucine [extracellular space] <=> L-leucine [periplasm]. L-leucine diffusion extracellular to periplasm, no gene assigned.
- H+ [periplasm] + L-leucine [periplasm] <=> H+ [cytosol] + L-leucine [cytosol]. L-leucine reversible transport via proton symport, periplasmatic, no gene assigned.
- L-lysine [extracellular space] <=> L-lysine [periplasm]. L-lysine diffusion extracellular to periplasm, no gene assigned.
- H+ [periplasm] + L-lysine [cytosol] <=> H+ [cytosol] + L-lysine [periplasm]. L-lysine transport out via proton antiport reversible, periplasmatic, no gene assigned.
- Maltose [extracellular space] <=> Maltose [periplasm]. Maltose diffusion extracellular to periplasm, no gene assigned.
- ATP [cytosol] + H2O [cytosol] + Maltose [periplasm] => ADP [cytosol] + H+ [cytosol] + Maltose [cytosol] + phosphate [cytosol]. maltose transport via ABC system, periplasmatic (EC 3.6.3.19), no gene assigned.
- D-Mannose [extracellular space] <=> D-Mannose [periplasm]. D-Mannose diffusion extracellular to periplasm, no gene assigned.
- ATP [cytosol] + H2O [cytosol] + D-Mannose [periplasm] => ADP [cytosol] + H+ [cytosol] + D-Mannose [cytosol] + phosphate [cytosol]. mannose transport via ABC transporter, periplasmatic, no gene assigned.
- Melibiose [extracellular space] <=> Melibiose [periplasm]. Melibiose diffusion extracellular to periplasm, no gene assigned.
- ATP [cytosol] + H2O [cytosol] + Melibiose [periplasm] => ADP [cytosol] + H+ [cytosol] + Melibiose [cytosol] + phosphate [cytosol]. melibiose transport via ABC system (import), periplasmatic, no gene assigned.
- methanol [extracellular space] <=> methanol [periplasm]. methanol diffusion extracellular to periplasm, no gene assigned.
- methanol [periplasm] <=> methanol [cytosol]. Methanol Diffusion, periplasmatic, no gene assigned.
- L-methionine [extracellular space] <=> L-methionine [periplasm]. L-methionine diffusion extracellular to periplasm, no gene assigned.
- H+ [periplasm] + L-methionine [periplasm] <=> H+ [cytosol] + L-methionine [cytosol]. L-methionine reversible transport via proton symport, periplasmatic, no gene assigned.
- magnesium [extracellular space] <=> magnesium [periplasm]. magnesium diffusion extracellular to periplasm, no gene assigned.
- ATP [cytosol] + H2O [cytosol] + magnesium [periplasm] => ADP [cytosol] + H+ [cytosol] + magnesium [cytosol] + phosphate [cytosol]. magnesium transport via ABC system, periplasmatic, no gene assigned.
- magnesium [cytosol] <=> magnesium [periplasm]. magnesium transport in/out via permease (no H+), periplasmatic, no gene assigned.
- Menaquinone 8 [cytosol] <=> Menaquinone 8 [periplasm]. Menaquinone Secretion/ Uptake (Menaquinone 8), periplasmatic, no gene assigned.
- Menaquinone 8 [extracellular space] <=> Menaquinone 8 [periplasm]. Menaquinone 8 diffusion extracellular to periplasm, no gene assigned.
- Mn2+ [extracellular space] <=> Mn2+ [periplasm]. Mn2+ diffusion extracellular to periplasm, no gene assigned.
- H+ [periplasm] + Mn2+ [periplasm] => H+ [cytosol] + Mn2+ [cytosol]. manganese transport in via proton symport, periplasmatic, no gene assigned.
- Sodium [extracellular space] <=> Sodium [periplasm]. Sodium diffusion extracellular to periplasm, no gene assigned.
- H+ [cytosol] + Nicotinate [cytosol] <=> H+ [periplasm] + Nicotinate [periplasm]. Nicotinic acid transport by proton symport reversible, periplasmatic, no gene assigned.
- Nicotinate [extracellular space] <=> Nicotinate [periplasm]. Nicotinate diffusion extracellular to periplasm, no gene assigned.
- H+ [periplasm] + Sodium [cytosol] <=> H+ [cytosol] + Sodium [periplasm]. Sodium Proton Antiporter (H:Na Is 1:1), periplasmatic, no gene assigned.
- H+ [cytosol] + Nicotinamide [cytosol] <=> H+ [periplasm] + Nicotinamide [periplasm]. Nicotinamide transport by proton symport reversible, periplasmatic, no gene assigned.
- Nicotinamide [extracellular space] <=> Nicotinamide [periplasm]. Nicotinamide diffusion extracellular to periplasm, no gene assigned.
- Ammonium [periplasm] <=> Ammonium [cytosol]. Transport of Ammonium ion, periplasmatic, no gene assigned.
- Ammonium [extracellular space] <=> Ammonium [periplasm]. Ammonium diffusion extracellular to periplasm, no gene assigned.
- Nitrate [extracellular space] <=> Nitrate [periplasm]. Nitrate diffusion extracellular to periplasm, no gene assigned.
- ATP [cytosol] + H2O [cytosol] + Nitrate [periplasm] => ADP [cytosol] + H+ [cytosol] + Nitrate [cytosol] + phosphate [cytosol]. nitrate transport via ABC system, periplasmatic (EC 3.6.3.26), no gene assigned.
- O2 [extracellular space] <=> O2 [periplasm]. O2 diffusion extracellular to periplasm, no gene assigned.
- O2 [periplasm] <=> O2 [cytosol]. O2 Transport (Diffusion), periplasmatic, no gene assigned.
- Ornithine [extracellular space] <=> Ornithine [periplasm]. Ornithine diffusion extracellular to periplasm, no gene assigned.
- H+ [periplasm] + Ornithine [periplasm] <=> H+ [cytosol] + Ornithine [cytosol]. orntithine reversible transport in via proton symport, periplasmatic, no gene assigned.
- H+ [periplasm] + Orotate [periplasm] => H+ [cytosol] + Orotate [cytosol]. Orotate Transporter, periplasmatic, no gene assigned.
- Lead [extracellular space] <=> Lead [periplasm]. Lead diffusion extracellular to periplasm, no gene assigned.
- ATP [cytosol] + H2O [cytosol] + Lead [cytosol] => ADP [cytosol] + H+ [cytosol] + Lead [periplasm] + phosphate [cytosol]. Lead (Pb+2) ABC transporter, periplasmatic, no gene assigned.
- pectins [extracellular space] <=> pectins [periplasm]. pectins diffusion extracellular to periplasm, no gene assigned.
- Protoheme [extracellular space] <=> Protoheme [periplasm]. Protoheme diffusion extracellular to periplasm, no gene assigned.
- ATP [cytosol] + H2O [cytosol] + Protoheme [periplasm] => ADP [cytosol] + H+ [cytosol] + Protoheme [cytosol] + phosphate [cytosol]. Heme transport via ABC system, periplasmatic, no gene assigned.
- L-phenylalanine [extracellular space] <=> L-phenylalanine [periplasm]. L-phenylalanine diffusion extracellular to periplasm, no gene assigned.
- H+ [periplasm] + L-phenylalanine [periplasm] <=> H+ [cytosol] + L-phenylalanine [cytosol]. L-phenylalanine reversible transport via proton symport, periplasmatic, no gene assigned.
- ATP [cytosol] + H2O [cytosol] + phosphate [periplasm] => ADP [cytosol] + H+ [cytosol] + 2 phosphate [cytosol]. phosphate transport via ABC system, periplasmatic, no gene assigned.
- H+ [periplasm] + phosphate [periplasm] => H+ [cytosol] + phosphate [cytosol]. PIt6b irreversible, periplasmatic, no gene assigned.
- 3 Sodium [periplasm] + phosphate [periplasm] => 3 Sodium [cytosol] + phosphate [cytosol]. PIt7ir, periplasmatic, no gene assigned.
- phosphate [extracellular space] <=> phosphate [periplasm]. hydrogenphosphate diffusion extracellular to periplasm, no gene assigned.
- (R)-Pantothenate [extracellular space] <=> (R)-Pantothenate [periplasm]. (R)-Pantothenate diffusion extracellular to periplasm, no gene assigned.
- ATP [cytosol] + H2O [cytosol] + (R)-Pantothenate [periplasm] => ADP [cytosol] + H+ [cytosol] + phosphate [cytosol] + (R)-Pantothenate [cytosol]. Pantothenate transport via ECF transporter, periplasmatic, no gene assigned.
- H+ [cytosol] + Propionate [cytosol] <=> H+ [periplasm] + Propionate [periplasm]. Propionate transport via proton symport reversible, periplasmatic, no gene assigned.
- Propionate [extracellular space] <=> Propionate [periplasm]. propionate diffusion extracellular to periplasm, no gene assigned.
- H+ [cytosol] + Diphosphate [cytosol] => H+ [periplasm] + Diphosphate [periplasm]. Diphosphate export via proton symport, periplasmatic, no gene assigned.
- Diphosphate [extracellular space] <=> Diphosphate [periplasm]. Diphosphate diffusion extracellular to periplasm, no gene assigned.
- L-proline [extracellular space] <=> L-proline [periplasm]. L-proline diffusion extracellular to periplasm, no gene assigned.
- Sodium [periplasm] + L-proline [periplasm] => Sodium [cytosol] + L-proline [cytosol]. Na+/Proline-L Symporter, periplasmatic, no gene assigned.
- Putrescine [extracellular space] <=> Putrescine [periplasm]. Putrescine diffusion extracellular to periplasm, no gene assigned.
- ATP [cytosol] + H2O [cytosol] + Putrescine [periplasm] => ADP [cytosol] + H+ [cytosol] + phosphate [cytosol] + Putrescine [cytosol]. Putrescine-ABC transport, periplasmatic (EC 3.6.3.31), no gene assigned.
- Pyridoxamine [extracellular space] <=> Pyridoxamine [periplasm]. Pyridoxamine diffusion extracellular to periplasm, no gene assigned.
- ATP [cytosol] + H2O [cytosol] + Pyridoxamine [periplasm] => ADP [cytosol] + H+ [cytosol] + phosphate [cytosol] + Pyridoxamine [cytosol]. Pyridoxamine transport via ECF transporter, periplasmatic, no gene assigned.
- Pyridoxine [extracellular space] <=> Pyridoxine [periplasm]. Pyridoxine diffusion extracellular to periplasm, no gene assigned.
- ATP [cytosol] + H2O [cytosol] + Pyridoxine [periplasm] => ADP [cytosol] + H+ [cytosol] + phosphate [cytosol] + Pyridoxine [cytosol]. Pyridoxine transport via ECF transporter, periplasmatic, no gene assigned.
- Pyridoxal [extracellular space] <=> Pyridoxal [periplasm]. Pyridoxal diffusion extracellular to periplasm, no gene assigned.
- ATP [cytosol] + H2O [cytosol] + Pyridoxal [periplasm] => ADP [cytosol] + H+ [cytosol] + phosphate [cytosol] + Pyridoxal [cytosol]. Pyridoxal transport via ECF transporter, periplasmatic, no gene assigned.
- Pyruvate [extracellular space] <=> Pyruvate [periplasm]. pyruvate diffusion extracellular to periplasm, no gene assigned.
- H+ [periplasm] + Pyruvate [periplasm] <=> H+ [cytosol] + Pyruvate [cytosol]. Transport of Pyruvate Reversible via Proton Symport, periplasmatic, no gene assigned.
- ATP [cytosol] + H2O [cytosol] + Ubiquinone-8 [periplasm] => ADP [cytosol] + H+ [cytosol] + phosphate [cytosol] + Ubiquinone-8 [cytosol]. Ubiquinone-8 uptake via ABC transporter, periplasmatic, no gene assigned.
- Ubiquinone-8 [extracellular space] <=> Ubiquinone-8 [periplasm]. Ubiquinone-8 diffusion extracellular to periplasm, no gene assigned.
- Raffinose [extracellular space] <=> Raffinose [periplasm]. Raffinose diffusion extracellular to periplasm, no gene assigned.
- ATP [cytosol] + H2O [cytosol] + Raffinose [periplasm] => ADP [cytosol] + H+ [cytosol] + phosphate [cytosol] + Raffinose [cytosol]. raffinose transport via ABC system (import), periplasmatic, no gene assigned.
- Riboflavin [extracellular space] <=> Riboflavin [periplasm]. Riboflavin diffusion extracellular to periplasm, no gene assigned.
- H+ [periplasm] + Riboflavin [periplasm] <=> H+ [cytosol] + Riboflavin [cytosol]. riboflavin transport in via proton symport reversible, periplasmatic, no gene assigned.
- L-Rhamnose [extracellular space] <=> L-Rhamnose [periplasm]. L-Rhamnose diffusion extracellular to periplasm, no gene assigned.
- H+ [periplasm] + L-Rhamnose [periplasm] <=> H+ [cytosol] + L-Rhamnose [cytosol]. L-rhamnose transport via proton symport, periplasmatic, no gene assigned.
- Salicin [extracellular space] <=> Salicin [periplasm]. Salicin diffusion extracellular to periplasm, no gene assigned.
- Phosphoenolpyruvate [cytosol] + Salicin [periplasm] => Pyruvate [cytosol] + Salicin 6-phosphate [cytosol]. salicin transport via PEP:Pyr PTS, periplasmatic, no gene assigned.
- L-serine [extracellular space] <=> L-serine [periplasm]. L-serine diffusion extracellular to periplasm, no gene assigned.
- H+ [periplasm] + L-serine [periplasm] <=> H+ [cytosol] + L-serine [cytosol]. L-serine reversible transport via proton symport, periplasmatic, no gene assigned.
- Siroheme [extracellular space] <=> Siroheme [periplasm]. Siroheme diffusion extracellular to periplasm, no gene assigned.
- ATP [cytosol] + H2O [cytosol] + Siroheme [periplasm] => ADP [cytosol] + H+ [cytosol] + phosphate [cytosol] + Siroheme [cytosol]. Siroheme transport via ABC system, periplasmatic, no gene assigned.
- sulfate [extracellular space] <=> sulfate [periplasm]. sulfate diffusion extracellular to periplasm, no gene assigned.
- H+ [periplasm] + sulfate [periplasm] <=> H+ [cytosol] + sulfate [cytosol]. sulfate transport in via proton symport, periplasmatic, no gene assigned.
- Spermidine [extracellular space] <=> Spermidine [periplasm]. Spermidine diffusion extracellular to periplasm, no gene assigned.
- ATP [cytosol] + H2O [cytosol] + Spermidine [periplasm] => ADP [cytosol] + H+ [cytosol] + phosphate [cytosol] + Spermidine [cytosol]. spermidine transport via ABC system, periplasmatic (EC 3.6.3.31), no gene assigned.
- starch, structure 1 (1,6-{7[1,4-Glc], 4[1,4-Glc]}) [extracellular space] <=> starch, structure 1 (1,6-{7[1,4-Glc], 4[1,4-Glc]}) [periplasm]. starch, structure 1 (1,6-{7[1,4-Glc], 4[1,4-Glc]}) diffusion extracellular to periplasm, no gene assigned.
- starch, structure 2 (1,6-{2[1,4-Glc], [1,4-Glc]}) [extracellular space] <=> starch, structure 2 (1,6-{2[1,4-Glc], [1,4-Glc]}) [periplasm]. starch, structure 2 (1,6-{2[1,4-Glc], [1,4-Glc]}) diffusion extracellular to periplasm, no gene assigned.
- Succinate [extracellular space] <=> Succinate [periplasm]. Succinate diffusion extracellular to periplasm, no gene assigned.
- H+ [periplasm] + Succinate [periplasm] <=> H+ [cytosol] + Succinate [cytosol]. succinate transport via proton symport, periplasmatic, no gene assigned.
- Sucrose [extracellular space] <=> Sucrose [periplasm]. Sucrose diffusion extracellular to periplasm, no gene assigned.
- H+ [periplasm] + Sucrose [periplasm] => H+ [cytosol] + Sucrose [cytosol]. sucrose transport in via proton symport, periplasmatic, no gene assigned.
- Thiamin [extracellular space] <=> Thiamin [periplasm]. Thiamin diffusion extracellular to periplasm, no gene assigned.
- H+ [cytosol] + Thiamin [periplasm] <=> H+ [periplasm] + Thiamin [cytosol]. Thiamine Transport in via Proton Antiport, periplasmatic, no gene assigned.
- L-threonine [extracellular space] <=> L-threonine [periplasm]. L-threonine diffusion extracellular to periplasm, no gene assigned.
- H+ [periplasm] + L-threonine [periplasm] <=> H+ [cytosol] + L-threonine [cytosol]. L-threonine reversible transport via proton symport, periplasmatic, no gene assigned.
- Thymidine [extracellular space] <=> Thymidine [periplasm]. Thymidine diffusion extracellular to periplasm, no gene assigned.
- H+ [periplasm] + Thymidine [periplasm] <=> H+ [cytosol] + Thymidine [cytosol]. Thymidine Transport in via Proton Symport Reversible, periplasmatic, no gene assigned.
- L-tryptophan [extracellular space] <=> L-tryptophan [periplasm]. L-tryptophan diffusion extracellular to periplasm, no gene assigned.
- H+ [periplasm] + L-tryptophan [periplasm] <=> H+ [cytosol] + L-tryptophan [cytosol]. L-tryptophan reversible transport via proton symport, periplasmatic, no gene assigned.
- Tyr-194 of apo-glycogenin protein (primer for glycogen synthesis) [extracellular space] <=> Tyr-194 of apo-glycogenin protein (primer for glycogen synthesis) [periplasm]. Tyr-194 of apo-glycogenin protein (primer for glycogen synthesis) diffusion extracellular to periplasm, no gene assigned.
- L-tyrosine [extracellular space] <=> L-tyrosine [periplasm]. L-tyrosine diffusion extracellular to periplasm, no gene assigned.
- H+ [periplasm] + L-tyrosine [periplasm] <=> H+ [cytosol] + L-tyrosine [cytosol]. L-tyrosine reversible transport via proton symport, periplasmatic, no gene assigned.
- uracil [extracellular space] <=> uracil [periplasm]. uracil diffusion extracellular to periplasm, no gene assigned.
- H+ [periplasm] + uracil [periplasm] => H+ [cytosol] + uracil [cytosol]. uracil transport in via proton symport, periplasmatic, no gene assigned.
- Uridine [extracellular space] <=> Uridine [periplasm]. Uridine diffusion extracellular to periplasm, no gene assigned.
- H+ [periplasm] + Uridine [periplasm] <=> H+ [cytosol] + Uridine [cytosol]. Uridine Transport in via Proton Symport Reversible, periplasmatic, no gene assigned.
- L-valine [extracellular space] <=> L-valine [periplasm]. L-valine diffusion extracellular to periplasm, no gene assigned.
- H+ [periplasm] + L-valine [periplasm] <=> H+ [cytosol] + L-valine [cytosol]. L-valine reversible transport via proton symport, periplasmatic, no gene assigned.
- Xanthine [extracellular space] <=> Xanthine [periplasm]. Xanthine diffusion extracellular to periplasm, no gene assigned.
- H+ [periplasm] + Xanthine [periplasm] => H+ [cytosol] + Xanthine [cytosol]. xanthine transport in via proton symport, periplasmatic, no gene assigned.
- Oat spelt xylan [extracellular space] <=> Oat spelt xylan [periplasm]. Oat spelt xylan, MW 79200 (DOI: 10.1002/masy.200551405) = 528 xyl_D diffusion extracellular to periplasm, no gene assigned.
- aldehydo-D-xylose [extracellular space] <=> aldehydo-D-xylose [periplasm]. aldehydo-D-xylose diffusion extracellular to periplasm, no gene assigned.
- ATP [cytosol] + H2O [cytosol] + aldehydo-D-xylose [periplasm] => ADP [cytosol] + H+ [cytosol] + phosphate [cytosol] + aldehydo-D-xylose [cytosol]. D-xylose transport via ABC system, periplasmatic, no gene assigned.
- aldehydo-D-xylose [periplasm] <=> aldehydo-D-xylose [cytosol]. D-Xylose Reversible Transport, periplasmatic, no gene assigned.
- Pyridoxal 5-phosphate [periplasm] <=> Pyridoxal 5-phosphate [cytosol]. Diffusion, periplasmatic, no gene assigned.

Subsystem: Transport, periplasmatic